Organism: Crypturellus soui. Proteins placed by automatic annotation (unreviewed entries).

Member: succinate-semialdehyde dehydrogenase (NAD(+)) (EC 1.2.1.24); succinate-semialdehyde dehydrogenase [NAD(P)(+)] (EC 1.2.1.16). Genes: Aldh5a1 (CRYSOU_R05579, A0A7K4KMM9)
  succinate semialdehyde + NAD(+) + H2O = succinate + NADH + 2 H(+) [RHEA:13217]

Pathway: 4-aminobutanoate degradation (amino-acid degradation) in Crypturellus soui.
